Methanocella conradii HZ254

Carbohydrate-active enzymes of this genome, by CAZy family (locus or protein name [GenBank protein]).
Taxonomy ID: 1041930
Lineage: cellular organisms; Archaea; Methanobacteriati; Methanobacteriota; Stenosarchaea group; Methanomicrobia; Methanocellales; Methanocellaceae; Methanocella; Methanocella conradii
Glycoside Hydrolases (GH) in 8 proteins; GlycosylTransferases (GT) in 43 proteins; Auxiliary Activitys (AA) in 1 proteins

GH15
  Mtc_0451 [AFC99218.1]
  Mtc_0808 [AFC99569.1]
GH16
  Mtc_0546 [AFC99311.1]
GH16+GH16
  Mtc_0548 [AFC99313.1]
GH57
  Mtc_2113 [AFD00851.1]
GH113
  Mtc_0399 [AFC99167.1]
GH176
  Mtc_1227 [AFC99980.1]
  Mtc_1547 [AFD00299.1]
GT2
  Mtc_0629 [AFC99392.1]
  Mtc_0352 [AFC99122.1]
  Mtc_0206 [AFC98977.1]
  Mtc_0001 [AFC98776.1]
  Mtc_0191 [AFC98962.1]
  Mtc_0198 [AFC98969.1]
  Mtc_0464 [AFC99229.1]
  Mtc_0550 [AFC99315.1]
  Mtc_0624 [AFC99387.1]
  Mtc_1259 [AFD00013.1]
  Mtc_1453 [AFD00205.1]
  Mtc_1461 [AFD00213.1]
  Mtc_2370 [AFD01103.1]
  Mtc_0609 [AFC99372.1]
GT4
  Mtc_0809 [AFC99570.1]
  Mtc_0203 [AFC98974.1]
  Mtc_0204 [AFC98975.1]
  Mtc_0345 [AFC99115.1]
  Mtc_0426 [AFC99193.1]
  Mtc_0463 [AFC99228.1]
  Mtc_0543 [AFC99308.1]
  Mtc_0555 [AFC99320.1]
  Mtc_0608 [AFC99371.1]
  Mtc_0610 [AFC99373.1]
  Mtc_0616 [AFC99379.1]
  Mtc_0623 [AFC99386.1]
  Mtc_1078 [AFC99834.1]
  Mtc_1225 [AFC99978.1]
  Mtc_1226 [AFC99979.1]
  Mtc_2114 [AFD00852.1]
  Mtc_2115 [AFD00853.1]
  Mtc_0199 [AFC98970.1]
  Mtc_0201 [AFC98972.1]
  Mtc_0202 [AFC98973.1]
  Mtc_0542 [AFC99307.1]
  Mtc_0544 [AFC99309.1]
  Mtc_0611 [AFC99374.1]
  Mtc_1455 [AFD00207.1]
  Mtc_1456 [AFD00208.1]
GT4+GT4
  Mtc_0615 [AFC99378.1]
GT66
  Mtc_0182 [AFC98953.1]
  Mtc_0205 [AFC98976.1]
  Mtc_0183 [AFC98954.1]
AA18
  Mtc_2026 [AFD00766.1]